One subsystem of AGORA2 Lactococcus raffinolactis 4877, a genome-scale metabolic model of Lactococcus raffinolactis 4877, version 2.01: 23 reactions and 17 genes.
Reactions are grouped by the subsystem they have in other AGORA2 strains.

1. dihydroxy-acid dehydratase (2,3-dihydroxy-3-methylbutanoate), EC 4.2.1.9
   (R)-2,3-Dihydroxy-3-methylbutanoate => 3-methyl-2-oxobutanoate + H2O  (cytoplasm)
   Genes: 1215915.3.731.peg

2. 3-methyl-2-oxobutanoate synthase, EC 2.3.3.13, 4.1.3.12
   3-Carboxy-3-hydroxy-4-methylpentanoate + CoA + H+ <=> 3-methyl-2-oxobutanoate + Acetyl-CoA + H2O  (cytoplasm)
   Genes: 1215915.3.1116.peg

3. Valine Transaminase, EC 2.6.1.42, 2.6.1.6
   2-Oxoglutarate + L-valine <=> 3-methyl-2-oxobutanoate + L-glutamate  (cytoplasm)
   Genes: 1215915.3.1980_18.peg

4. Isoleucine Transaminase, EC 2.6.1.42
   2-Oxoglutarate + L-isoleucine <=> 3-methyl-2-oxopentanoate + L-glutamate  (cytoplasm)
   Genes: 1215915.3.1980_18.peg

5. 2-oxoisovalerate dehydrogenase (acylating; 3-methyl-2-oxopentanoate), EC 1.2.1.25
   3-methyl-2-oxopentanoate + CoA + NAD+ => 2-methylbutanoyl-CoA(4-) + CO2 + NADH  (cytoplasm)

6. Leucine Transaminase, EC 2.6.1.42, 2.6.1.6, 2.6.1.67
   2-Oxoglutarate + L-leucine <=> 4-methyl-2-oxopentanoate + L-glutamate  (cytoplasm)
   Genes: 1215915.3.1980_18.peg

7. 2-oxoisovalerate dehydrogenase (acylating; 4-methyl-2-oxopentaoate), EC 1.2.1.25
   4-methyl-2-oxopentanoate + CoA + NAD+ <=> CO2 + Isovaleryl-CoA + NADH  (cytoplasm)

8. (2R,3S)-3-methylmalate:NAD+ oxidoreductase
   D-erythro-3-Methylmalate + NAD+ => 2-Oxobutanoate + CO2 + NADH  (cytoplasm)
   Genes: 1215915.3.1115.peg

9. (S)-2-Aceto-2-hydroxybutanoate pyruvate-lyase (carboxylating), EC 2.2.1.6
   2-Oxobutanoate + Hydroxy ethyl Thiamin diphosphate <=> (S)-2-Aceto-2-hydroxybutanoate + Thiamine diphosphate  (cytoplasm)
   Genes: 1215915.3.729_7.peg or 1215915.3.730_6.peg

10. (S)-2-Aceto-2-hydroxybutanoate isomerase, EC 1.1.1.86, 5.4.99.3
   (S)-2-Aceto-2-hydroxybutanoate <=> (R)-3-Hydroxy-3-methyl-2-oxopentanoate  (cytoplasm)
   Genes: g.25584.CDS.78 or g.25584.CDS.78

11. (R)-2,3-Dihydroxy-3-methylpentanoate:NADP+ oxidoreductase, EC 1.1.1.86
   (R)-2,3-Dihydroxy-3-methylpentanoate + NADP+ <=> (R)-3-Hydroxy-3-methyl-2-oxopentanoate + H+ + NADPH  (cytoplasm)
   Genes: g.25584.CDS.78 or g.25584.CDS.78

12. ketol-acid reductoisomerase (2-Acetolactate), EC 1.1.1.86
   (S)-2-Aceto-2-hydroxybutanoate + H+ + NADPH <=> (R)-2,3-Dihydroxy-3-methylpentanoate + NADP+  (cytoplasm)
   Genes: 1215915.3.728.peg

13. Dihydroxy-acid dehydratase (2,3-dihydroxy-3-methylpentanoate), EC 4.2.1.9
   (R)-2,3-Dihydroxy-3-methylpentanoate => 3-methyl-2-oxopentanoate + H2O  (cytoplasm)
   Genes: 1215915.3.731.peg

14. pyruvatethiamin diphosphate acetaldehydetransferase, EC 2.2.1.6
   H+ + Pyruvate + Thiamine diphosphate => CO2 + Hydroxy ethyl Thiamin diphosphate  (cytoplasm)
   Genes: 1215915.3.peg.2043 or 1215915.3.peg.729 or 1215915.3.peg.730

15. 2-Acetolactate pyruvate-lyase (carboxylating), EC 2.2.1.6
   (S)-2-Acetolactate + Thiamine diphosphate <=> Hydroxy ethyl Thiamin diphosphate + Pyruvate  (cytoplasm)
   Genes: 1215915.3.729_7.peg or 1215915.3.730_6.peg

16. Lipoamide synthase, EC 1.2.4.1
   S-Acetyldihydrolipoamide + Thiamine diphosphate => Hydroxy ethyl Thiamin diphosphate + lipoamide  (cytoplasm)
   Genes: (g.25584.CDS.2105 or g.25584.CDS.134) and (g.25584.CDS.369 or g.25584.CDS.2423)

17. 3-isopropylmalate dehydrogenase (EC 1.1.1.85)
   3-Carboxy-2-hydroxy-4-methylpentanoate + NAD+ <=> 3-Carboxy-4-methyl-2-oxopentanoate + H+ + NADH  (cytoplasm)
   Genes: 1215915.3.1115.peg

18. 2-Oxo-4-methyl-3-carboxypentanoate decarboxylation, EC 1.1.1.85
   3-Carboxy-4-methyl-2-oxopentanoate + H+ => 4-methyl-2-oxopentanoate + CO2  (cytoplasm)

19. 3-isopropylmalate dehydratase, EC 4.2.1.33
   3-Carboxy-2-hydroxy-4-methylpentanoate <=> 2-Isopropylmaleate + H2O  (cytoplasm)
   Genes: 1215915.3.1112_16.peg or 1215915.3.1113_15.peg

20. 2-isopropylmalate hydratase, EC 4.2.1.33
   2-Isopropylmaleate + H2O <=> 3-Carboxy-3-hydroxy-4-methylpentanoate  (cytoplasm)
   Genes: 1215915.3.1112_16.peg or 1215915.3.1113_15.peg

21. ketol-acid reductoisomerase (2,3-dihydroxy-3-methylbutanoate), EC 1.1.1.86
   (R)-2,3-Dihydroxy-3-methylbutanoate + NADP+ <=> (S)-2-Acetolactate + H+ + NADPH  (cytoplasm)
   Genes: 1215915.3.728.peg

22. (S)-2-Acetolactate isomerase, EC 5.4.99.3, 1.1.1.86
   (S)-2-Acetolactate <=> 2-Oxo-3-hydroxyisovalerate  (cytoplasm)
   Genes: 1215915.3.728.peg

23. ketol-acid reductoisomerase (2,3-dihydroxy-3-methylbutanoate), EC 1.1.1.86
   (R)-2,3-Dihydroxy-3-methylbutanoate + NADP+ <=> 2-Oxo-3-hydroxyisovalerate + H+ + NADPH  (cytoplasm)
   Genes: 1215915.3.728.peg

Subsystem: Valine, leucine, and isoleucine metabolism